A KEGG organism pathway
Organism: Erysipelothrix rhusiopathiae Fujisawa (Prokaryotes > Bacteria > other Bacillota > Erysipelothrix)
Projected from a reference pathway through KEGG orthologs, so not all of it need apply to this organism.

[Genes]
mfd (ERH_1699): transcription-repair coupling factor [K03723; EC 5.6.2.4]
uvrA (ERH_1544): excinuclease ABC, [K03701]
uvrB (ERH_1546): excinuclease ABC, [K03702]
uvrC (ERH_1099): excinuclease ABC, [K03703]

The pathway described above: Nucleotide excision repair - Erysipelothrix rhusiopathiae Fujisawa
KEGG pathway erh03420
Class: Genetic Information Processing > Replication and repair
